Menaquinone biosynthesis in Paenibacillus albus

Class: Quinol/quinone metabolism. Proteins placed by automatic annotation (unreviewed entries).

Sub-pathway: menaquinol from 1,4-dihydroxy-2-naphthoate
Step 2 of 2: demethylmenaquinone methyltransferase (EC 2.1.1.163). Genes: menG (EJC50_14410, A0A3S9A4U2)
  a 2-demethylmenaquinol + S-adenosyl-L-methionine = a menaquinol + S-adenosyl-L-homocysteine + H(+) [RHEA:42640]

Not placed at a step:
Member: futalosine hydrolase (EC 3.2.2.26). Genes: mqnB (EJC50_02700, A0A3S9ACP7)
  futalosine + H2O = dehypoxanthine futalosine + hypoxanthine [RHEA:25904]
Member: aminodeoxyfutalosine synthase (EC 2.5.1.120). Genes: mqnE (EJC50_10910, A0A3S9A2X5)
  3-[(1-carboxyvinyl)-oxy]benzoate + S-adenosyl-L-methionine + H2O = 6-amino-6-deoxyfutalosine + hydrogencarbonate + L-methionine + H(+) [RHEA:33075]
Member: cyclic dehypoxanthinyl futalosine synthase (EC 1.21.98.1). Genes: mqnC (EJC50_11190, A0A3Q8X673)
  dehypoxanthine futalosine + S-adenosyl-L-methionine = cyclic dehypoxanthinylfutalosinate + 5'-deoxyadenosine + L-methionine + H(+) [RHEA:33083]
Member: 5,8-dihydroxy-2-naphthoate synthase (EC 4.1.99.29). Genes: mqnD (EJC50_02705, A0A3S8ZZ82)
  cyclic dehypoxanthinylfutalosinate = 1,4-dihydroxy-6-naphthoate + dihydroxyacetone [RHEA:33087]
Member: chorismate dehydratase (EC 4.2.1.151). Genes: mqnA (EJC50_14425, A0A3Q8X533)
  chorismate = 3-[(1-carboxyvinyl)-oxy]benzoate + H2O [RHEA:40051]
